Organism: Magnolia biondii
Source: MapMan bin assignment (PLAZA 5.0)

Class I (2):
MBI07_g07337_MAGBIO, MBI06_g28667_MAGBIO

Class II (3):
MBI02_g35912_MAGBIO, MBI05_g10362_MAGBIO, MBI14_g24318_MAGBIO

Class III (2):
MBI18_g11290_MAGBIO MBI02_g20988_MAGBIO

MapMan bin: Vesicle trafficking > post-Golgi trafficking > coat protein recruiting > ARF-GTPase activation
Identifier: 22.3.2.3
Parent bin: Vesicle trafficking > post-Golgi trafficking > coat protein recruiting
Child terms with annotated genes: Vesicle trafficking > post-Golgi trafficking > coat protein recruiting > ARF-GTPase activation > class I ARF-GAP protein (2); Vesicle trafficking > post-Golgi trafficking > coat protein recruiting > ARF-GTPase activation > class II ARF-GAP protein (3); Vesicle trafficking > post-Golgi trafficking > coat protein recruiting > ARF-GTPase activation > class III ARF-GAP protein (2)
